Organism: Setaria italica
Source: MapMan bin assignment (PLAZA 5.0)

Genes assigned to this bin (2):
- Seita.1G213400
- Seita.5G184500

MapMan bin: Coenzyme metabolism > tetrapyrrol biosynthesis > 5-aminolevulinic acid formation > glutamyl-tRNA reductase regulation > regulatory factor (FLU)
Identifier: 7.12.1.3.1
Parent bin: Coenzyme metabolism > tetrapyrrol biosynthesis > 5-aminolevulinic acid formation > glutamyl-tRNA reductase regulation
